Gut microbiome atlas model msp_1378: Alanine, aspartate and glutamate metabolism
Organism: unclassified Oscillibacter (metagenomic species pangenome msp_1378)
14 reactions.
The model file names no subsystems; reactions are grouped by the subsystem or pathway that their identifiers have in BiGG, VMH, KEGG or MetaCyc, so a group may be only a fragment of its pathway.

reaction | equation | compartment | EC | gene rule | PMID
L-Glutamate:NADP+ oxidoreductase (deaminating) | NADPH + NH3 + 2-Oxoglutarate + H+ → H2O + NADP + L-Glutamate | cytosol | 1.4.1.3, 1.4.1.4 | - | -
L-Glutamate:ammonia ligase (ADP-forming) | ATP + NH3 + L-Glutamate → ADP + Phosphate + L-Glutamine + H+ | cytosol | 6.3.1.2 | - | -
L-Glutamate:NADP+ oxidoreductase (transaminating) | NADPH + 2-Oxoglutarate + L-Glutamine + H+ → NADP + 2 L-Glutamate | cytosol | 1.4.1.13 | - | -
L-Aspartate:2-oxoglutarate aminotransferase | 2-Oxoglutarate + L-Aspartate ⇌ L-Glutamate + Oxaloacetate | cytosol | 2.6.1.1 | - | -
4-Aminobutanoate:2-oxoglutarate aminotransferase | 2-Oxoglutarate + GABA ⇌ L-Glutamate + 4-Oxobutanoate | cytosol | 2.6.1.19 | - | -
L-Glutamine amidohydrolase | H2O + L-Glutamine → NH3 + L-Glutamate | cytosol | 3.5.1.2, 3.5.1.38, 6.3.5.5 | - | -
L-aspartate:L-glutamine amido-ligase (AMP-forming) | H2O + ATP + L-Aspartate + L-Glutamine → PPi + AMP + L-Glutamate + L-Asparagine | cytosol | 6.3.5.4 | - | -
L-Asparagine amidohydrolase | H2O + L-Asparagine → NH3 + L-Aspartate | cytosol | 3.5.1.1, 3.5.1.38 | - | -
L-Aspartate:ammonia ligase (AMP-forming) | ATP + NH3 + L-Aspartate → PPi + AMP + L-Asparagine | cytosol | 6.3.1.1 | - | -
L-Aspartate ammonia-lyase | L-Aspartate → NH3 + Fumarate | cytosol | 3.5.1.38, 4.3.1.1 | - | -
L-Aspartate racemase | L-Aspartate ⇌ D-Aspartate | cytosol | 5.1.1.13 | - | -
L-Citrulline:L-aspartate ligase (AMP-forming) | ATP + L-Aspartate + Citrulline ⇌ PPi + AMP + L-Argininosuccinate | cytosol | 6.3.4.5 | - | -
N-(L-Argininosuccinate) arginie-lyase | L-Argininosuccinate → L-Arginine + Fumarate | cytosol | 4.3.2.1 | - | -
L-Glutamine:D-fructose-6-phosphate aminotransferase (hexose | L-Glutamine + D-fructose-6-phosphate → L-Glutamate + D-Glucosamine phosphate | cytosol | 2.6.1.16 | - | -